# PFKFB4
Organism: Homo sapiens
Modification: phosphorylation
Evidence: text mining, prediction, high-throughput screens or automatic expansion of pathway diagrams; not curated as such by hand; the effect may be indirect
Protein name: 6-phosphofructo-2-kinase/fructose-2,6-bisphosphatase 4

Proteins and sites reported downstream:
- NCOA2: Ser487 [Sparser; PMID 33593309]